# Cell wall organisation > cutin and suberin > cuticular lipid formation > alkane-forming pathway > CER1-CER3 alkane-forming complex

Organism: Micromonas commoda
Source: MapMan bin assignment (PLAZA 5.0)

Cell wall organisation > cutin and suberin > cuticular lipid formation > alkane-forming pathway > CER1-CER3 alkane-forming complex > aldehyde decarbonylase component CER1 (1):
MCO02G031

Cell wall organisation > cutin and suberin > cuticular lipid formation > alkane-forming pathway > CER1-CER3 alkane-forming complex > aldehyde-generating component CER3 (1):
- MCO02G031

Cell wall organisation > cutin and suberin > cuticular lipid formation > alkane-forming pathway > CER1-CER3 alkane-forming complex > electron supply module (1):
- MCO04G170

Identifier: 21.9.1.7.1
Parent bin: Cell wall organisation > cutin and suberin > cuticular lipid formation > alkane-forming pathway
Child terms with annotated genes: Cell wall organisation > cutin and suberin > cuticular lipid formation > alkane-forming pathway > CER1-CER3 alkane-forming complex > aldehyde decarbonylase component CER1 (1); Cell wall organisation > cutin and suberin > cuticular lipid formation > alkane-forming pathway > CER1-CER3 alkane-forming complex > aldehyde-generating component CER3 (1); Cell wall organisation > cutin and suberin > cuticular lipid formation > alkane-forming pathway > CER1-CER3 alkane-forming complex > electron supply module (1)
